One subsystem of 1433516.3 (emmamglass/ProbioticsAndWomensHealth), a genome-scale metabolic model of Streptococcus chosunensis: 4 reactions and 4 genes.
The model file names no subsystems; reactions are grouped by the subsystem or pathway that their identifiers have in BiGG, VMH, KEGG or MetaCyc, so a group may be only a fragment of its pathway.
The model names genes by KEGG entries, such as dia:Dtpsy_1592. These are probably homologs, not this organism's own genes.

1. cis-1,3-Dichloropropene chlorohydrolase, EC 3.8.1.5
   cis-1,3-Dichloropropene + H2O <=> H+ + Cl- + cis-3-Chloro-2-propene-1-ol  (cytosol)
   Genes: dia:Dtpsy_1592

2. 1,2-Dichloroethane halidohydrolase, EC 3.8.1.5
   Dutch liquid + H2O <=> 2-Chloroethanol + H+ + Cl-  (cytosol)
   Genes: dia:Dtpsy_1592

3. trans-1,3-Dichloropropene chlorohydrolase, EC 3.8.1.5
   trans-1,3-Dichloropropene + H2O <=> trans-3-Chloro-2-propene-1-ol + H+ + Cl-  (cytosol)
   Genes: dia:Dtpsy_1592

4. cis-3-Chloro-2-propene-1-ol:NAD+ oxidoreductase, EC 1.1.1.1
   cis-3-Chloro-2-propene-1-ol + NAD <=> cis-3-Chloroallyl aldehyde + NADH + H+  (cytosol)
   Genes: sgw:D7D53_07830 or smb:smi_0231 or std:SPPN_10495

Genes: sgw:D7D53_07830, smb:smi_0231, std:SPPN_10495, dia:Dtpsy_1592

Subsystem: Chloroalkane and chloroalkene degradation